# Lipopolysaccharide biosynthesis - Schleiferilactobacillus harbinensis
KEGG pathway lhb00540
Organism: Schleiferilactobacillus harbinensis (Prokaryotes > Bacteria > Bacilli > Schleiferilactobacillus)
Derived from the reference map by orthology, which does not show that the pathway is active here.
Class: Metabolism > Glycan biosynthesis and metabolism

Reactions:
D-Arabinose 5-phosphate => 3-Deoxy-D-manno-octulosonate 8-phosphate. 3-Deoxy-D-manno-octulosonate 8-phosphate + Orthophosphate <=> Phosphoenolpyruvate + D-Arabinose 5-phosphate + H2O (R03254, EC 2.5.1.55). Catalysed by 2-dehydro-3-deoxyphosphooctonate aldolase (KDO 8-P synthase): kdsA (D1010_02165).
D-Arabinose 5-phosphate <=> D-Ribulose 5-phosphate (R01530, EC 5.3.1.13). Catalysed by arabinose-5-phosphate isomerase: D1010_02170.
